Organism: Spirodela polyrhiza
Source: MapMan bin assignment (MapMan store resource 545)

Genes assigned to this bin (2):
- spipo4g0045200
- spipo5g0017400

MapMan bin: Multi-process regulation > ROP-GTPase regulatory system > guanine nucleotide dissociation inhibitor (RopGDI)
Identifier: 27.5.4
Parent bin: Multi-process regulation > ROP-GTPase regulatory system
